Vancomycin resistance - Urechidicola croceus
KEGG pathway lul01502
Organism: Urechidicola croceus (Prokaryotes > Bacteria > Bacteroidota > Urechidicola)
Genes are placed on KEGG's reference pathway by orthology. The organism may not use every step.
Only part of this genome's gene assignments is listed here.
Class: Human Diseases > Drug resistance: antimicrobial

Genes
- LPB138_12140: alanine racemase [K01775; EC 5.1.1.1]
